Organism: Musa acuminata
Source: MapMan bin assignment (PLAZA 5.0)

Genes assigned to this bin (1):
- Ma01_g11720

MapMan bin: Lipid metabolism > galactolipid and sulfolipid biosynthesis > galactolipid galactosyltransferase (SFR2)
Identifier: 5.3.4
Parent bin: Lipid metabolism > galactolipid and sulfolipid biosynthesis
